5-phospho-alpha-D-ribose 1-diphosphate biosynthesis in Mycolicibacterium agri

Class: Metabolic intermediate biosynthesis. Proteins placed by automatic annotation (unreviewed entries).

Sub-pathway: 5-phospho-alpha-D-ribose 1-diphosphate from D-ribose 5-phosphate (route I)
Step 1 of 1: ribose-phosphate diphosphokinase (EC 2.7.6.1). Genes: prs (CQY20_15355, A0A2A7N246)
  D-ribose 5-phosphate + ATP = 5-phospho-alpha-D-ribose 1-diphosphate + AMP + H(+) [RHEA:15609]
